Lysine degradation - Marinarcus sediminis PCE-1
KEGG pathway mseq00310
Organism: Marinarcus sediminis PCE-1
Projected from a reference pathway through KEGG orthologs, so not all of it need apply to this organism.
Only part of this genome's gene assignments is listed here.
Class: Metabolism > Amino acid metabolism

Reactions
* Enzyme N6-(dihydrolipoyl)lysine => Enzyme N6-(lipoyl)lysine. Enzyme N6-(dihydrolipoyl)lysine + NAD+ <=> Enzyme N6-(lipoyl)lysine + NADH + H+ (R07618, EC 1.8.1.4). Catalysed by dihydrolipoyl dehydrogenase: lpdA (ACNI3C_11070).
